MapMan bin: RNA processing > RNA modification > tRNA methylation > TRM8-TRM82 tRNA guanosine-methyltransferase complex > component TRM8
Species: Medicago truncatula
Database: MapMan bin assignment (PLAZA 5.0)
Identifier: 16.5.7.3.1
Parent bin: RNA processing > RNA modification > tRNA methylation > TRM8-TRM82 tRNA guanosine-methyltransferase complex

Genes assigned to this bin (1):
- Medtr3g109360
